Pathway: Styrene degradation - Mycolicibacterium fallax
KEGG pathway mfx00643
Organism: Mycolicibacterium fallax (Prokaryotes > Bacteria > Actinomycetota > Mycolicibacterium)
The steps and any description are KEGG's general ones. This genome's genes are matched to them by orthology.
Class: Metabolism > Xenobiotics biodegradation and metabolism

## Reactions
Homogentisate => 4-Maleylacetoacetate. Homogentisate + Oxygen <=> 4-Maleylacetoacetate (R02519, EC 1.13.11.5). Catalysed by homogentisate 1,2-dioxygenase: hmgA (MFAL_16940).
Acrylamide => Acrylic acid. Acrylic acid + Ammonia <=> Acrylamide + H2O (R05551, EC 3.5.1.4). Catalysed by amidase: amiC (MFAL_02820), amiA2 (MFAL_14340), amiB2 (MFAL_39350).
Phenylacetaldehyde => Phenylacetic acid. Phenylacetaldehyde + NAD+ + H2O <=> Phenylacetic acid + NADH + H+ (R02536, EC 1.2.1.39). Catalysed by phenylacetaldehyde dehydrogenase: MFAL_00740, MFAL_24350.
2-Phenylacetamide => Phenylacetic acid. 2-Phenylacetamide + H2O <=> Phenylacetic acid + Ammonia (R02540, EC 3.5.1.4). Catalysed by amidase: amiC, amiA2, amiB2.
